Tetrahydrofolate interconversion in Humisphaera borealis

Class: One-carbon metabolism. Proteins placed by automatic annotation (unreviewed entries).

Member: glycine hydroxymethyltransferase (EC 2.1.2.1). Genes: glyA (IPV69_15660, A0A7M2WSZ2)
  (6R)-5,10-methylene-5,6,7,8-tetrahydrofolate + glycine + H2O = (6S)-5,6,7,8-tetrahydrofolate + L-serine [RHEA:15481]
Member: methylenetetrahydrofolate reductase (NADH) (EC 1.5.1.54); methylenetetrahydrofolate reductase [NAD(P)H] (EC 1.5.1.20). Genes: metF (IPV69_08780, A0A7M2X1W6)
  (6S)-5-methyl-5,6,7,8-tetrahydrofolate + NAD(+) = (6R)-5,10-methylene-5,6,7,8-tetrahydrofolate + NADH + H(+) [RHEA:19821]
Member: methylenetetrahydrofolate dehydrogenase (NADP(+)) (EC 1.5.1.5); methenyltetrahydrofolate cyclohydrolase (EC 3.5.4.9). Genes: folD (IPV69_21790, A0A7M2WVG8)
  (6R)-5,10-methylene-5,6,7,8-tetrahydrofolate + NADP(+) = (6R)-5,10-methenyltetrahydrofolate + NADPH [RHEA:22812]
  (6R)-5,10-methenyltetrahydrofolate + H2O = (6R)-10-formyltetrahydrofolate + H(+) [RHEA:23700]
